Histidine metabolism - Fimbriimonas ginsengisoli
KEGG pathway fgi00340
Organism: Fimbriimonas ginsengisoli (Prokaryotes > Bacteria > Armatimonadota > Fimbriimonas)
Derived from the reference map by orthology, which does not show that the pathway is active here.
Class: Metabolism > Amino acid metabolism

Histidine degradation, histidine => N-formiminoglutamate => glutamate (module M00045, complete in this genome):
1) L-Histidine => Urocanate. L-Histidine <=> Urocanate + Ammonia (R01168, EC 4.3.1.3). Catalysed by histidine ammonia-lyase: OP10G_3410.
2) Urocanate => 4-Imidazolone-5-propanoate. 4-Imidazolone-5-propanoate <=> Urocanate + H2O (R02914, EC 4.2.1.49). Catalysed by urocanate hydratase: OP10G_3411.
3) 4-Imidazolone-5-propanoate => N-Formimino-L-glutamate. 4-Imidazolone-5-propanoate + H2O <=> N-Formimino-L-glutamate (R02288, EC 3.5.2.7). Catalysed by imidazolonepropionase: OP10G_3414.
4) N-Formimino-L-glutamate => N-Formyl-L-glutamate. Reaction R02286. No gene is listed for this step.
5) N-Formyl-L-glutamate => L-Glutamate. Reaction R00525. No gene is listed for this step.
  Alternative to steps 4-5: N-Formimino-L-glutamate <=> L-Glutamate. 5-Formiminotetrahydrofolate + L-Glutamate <=> Tetrahydrofolate + N-Formimino-L-glutamate (R02287, EC 2.1.2.5). Catalysed by glutamate formiminotransferase / 5-formyltetrahydrofolate cyclo-ligase: OP10G_2267.

Histidine biosynthesis, PRPP => histidine (module M00026, partly present):
1) 5-Phospho-alpha-D-ribose 1-diphosphate <=> 1-(5-Phospho-D-ribosyl)-ATP. 1-(5-Phospho-D-ribosyl)-ATP + Diphosphate <=> ATP + 5-Phospho-alpha-D-ribose 1-diphosphate (R01071, EC 2.4.2.17). Catalysed by ATP phosphoribosyltransferase: OP10G_1874.
2) 1-(5-Phospho-D-ribosyl)-ATP => Phosphoribosyl-AMP. Reaction R04035. No gene is listed for this step.
3) Phosphoribosyl-AMP => 5-(5-Phospho-D-ribosylaminoformimino)-1-(5-phosphoribosyl)-imidazole-4-carboxamide. Phosphoribosyl-AMP + H2O <=> 5-(5-Phospho-D-ribosylaminoformimino)-1-(5-phosphoribosyl)-imidazole-4-carboxamide (R04037, EC 3.5.4.19). Catalysed by phosphoribosyl-AMP cyclohydrolase: OP10G_2733.
4) 5-(5-Phospho-D-ribosylaminoformimino)-1-(5-phosphoribosyl)-imidazole-4-carboxamide <=> N-(5'-Phospho-D-1'-ribulosylformimino)-5-amino-1-(5''-phospho-D-ribosyl)-4-imidazolecarboxamide (R04640, EC 5.3.1.16). Catalysed by phosphoribosylformimino-5-aminoimidazole carboxamide ribotide isomerase: OP10G_4355.
5) N-(5'-Phospho-D-1'-ribulosylformimino)-5-amino-1-(5''-phospho-D-ribosyl)-4-imidazolecarboxamide => D-erythro-1-(Imidazol-4-yl)glycerol 3-phosphate. N-(5'-Phospho-D-1'-ribulosylformimino)-5-amino-1-(5''-phospho-D-ribosyl)-4-imidazolecarboxamide + L-Glutamine <=> D-erythro-1-(Imidazol-4-yl)glycerol 3-phosphate + 1-(5'-Phosphoribosyl)-5-amino-4-imidazolecarboxamide + L-Glutamate (R04558, EC 4.3.2.10). Catalysed by imidazole glycerol-phosphate synthase subunit HisF: OP10G_4774; imidazole glycerol-phosphate synthase subunit HisH: OP10G_4356.
6) D-erythro-1-(Imidazol-4-yl)glycerol 3-phosphate => 3-(Imidazol-4-yl)-2-oxopropyl phosphate. D-erythro-1-(Imidazol-4-yl)glycerol 3-phosphate <=> 3-(Imidazol-4-yl)-2-oxopropyl phosphate + H2O (R03457, EC 4.2.1.19). Catalysed by imidazoleglycerol-phosphate dehydratase: OP10G_4357.
7) 3-(Imidazol-4-yl)-2-oxopropyl phosphate <=> L-Histidinol phosphate. L-Histidinol phosphate + 2-Oxoglutarate <=> 3-(Imidazol-4-yl)-2-oxopropyl phosphate + L-Glutamate (R03243, EC 2.6.1.9). Catalysed by histidinol-phosphate aminotransferase: OP10G_0115, OP10G_2338.
8) L-Histidinol phosphate => L-Histidinol. L-Histidinol phosphate + H2O <=> L-Histidinol + Orthophosphate (R03013, EC 3.1.3.15). Catalysed by histidinol-phosphatase: OP10G_1056.
9) L-Histidinol => L-Histidinal. L-Histidinol + NAD+ <=> L-Histidinal + NADH + H+ (R03012, EC 1.1.1.23). Catalysed by histidinol dehydrogenase: OP10G_0258.
10) L-Histidinal => L-Histidine. L-Histidinal + H2O + NAD+ <=> L-Histidine + NADH + H+ (R01163, EC 1.1.1.23). Catalysed by histidinol dehydrogenase: OP10G_0258.

Further reactions:
  L-Histidine => Hercynine. L-Histidine + 3 S-Adenosyl-L-methionine + H+ <=> Hercynine + 3 S-Adenosyl-L-homocysteine (R01169, EC 2.1.1.44). Catalysed by L-histidine Nalpha-methyltransferase: OP10G_1723.
  Imidazole-4-acetaldehyde => Imidazole-4-acetate. Imidazole-4-acetaldehyde + NAD+ + H2O <=> Imidazole-4-acetate + NADH + H+ (R04065, EC 1.2.1.3). Catalysed by aldehyde dehydrogenase (NAD+): OP10G_1997, OP10G_4534.

Modules complete in this genome:
  Histidine degradation, histidine => N-formiminoglutamate => glutamate (M00045)
